Pyruvate metabolism - Mucilaginibacter empetricola
KEGG pathway memp00620
Organism: Mucilaginibacter empetricola (Prokaryotes > Bacteria > Bacteroidota > Mucilaginibacter)
Derived from the reference map by orthology, which does not show that the pathway is active here.
Only part of this genome's gene assignments is listed here.
Class: Metabolism > Carbohydrate metabolism

[Reactions]
* Enzyme N6-(dihydrolipoyl)lysine <=> Enzyme N6-(lipoyl)lysine. Enzyme N6-(dihydrolipoyl)lysine + NAD+ <=> Enzyme N6-(lipoyl)lysine + NADH + H+ (R07618, EC 1.8.1.4). Catalysed by dihydrolipoyl dehydrogenase: lpdA (HDF24_08265), lpdA (HDF24_20535).
* Acetate <=> Acetyl adenylate. ATP + Acetate <=> Diphosphate + Acetyl adenylate (R00316, EC 6.2.1.1). Catalysed by acetyl-CoA synthetase: acs (HDF24_05755).
* Acetyl adenylate <=> Acetyl-CoA. Acetyl adenylate + CoA <=> AMP + Acetyl-CoA (R00236, EC 6.2.1.1). Catalysed by acetyl-CoA synthetase: acs.
* Acetyl-CoA => Malonyl-CoA. ATP + Acetyl-CoA + HCO3- <=> ADP + Orthophosphate + Malonyl-CoA (R00742, EC 6.4.1.2). Catalysed by acetyl-CoA carboxylase, biotin carboxylase subunit: accC (HDF24_07665); acetyl-CoA carboxylase carboxyl transferase subunit beta: accD (HDF24_12485).
* (S)-Malate <=> Fumarate. (S)-Malate <=> Fumarate + H2O (R01082, EC 4.2.1.2). Catalysed by fumarate hydratase, class II: fumC (HDF24_07280).
